# Coenzyme metabolism > prenylquinone biosynthesis > accessory protein activities > accessory protein (COQ4)

Organism: Hordeum vulgare
Source: MapMan bin assignment (PLAZA 5.0)

Genes assigned to this bin (1):
- Horvu_MOREX_2H01G751200

Identifier: 7.8.5.1
Parent bin: Coenzyme metabolism > prenylquinone biosynthesis > accessory protein activities
